A KEGG organism pathway
Organism: Anaerococcus obesiensis (Prokaryotes > Bacteria > other Bacillota > Anaerococcus)
Genes are placed on KEGG's reference pathway by orthology. The organism may not use every step.

[Reactions]
- L-Alanine <=> D-Alanine (R00401, EC 5.1.1.1). Catalysed by alanine racemase: alr (I6H46_08325).
- D-Alanine => D-Alanyl-D-alanine. ATP + 2 D-Alanine <=> ADP + Orthophosphate + D-Alanyl-D-alanine (R01150, EC 6.3.2.4). Catalysed by D-alanine-D-alanine ligase: I6H46_01155.
- D-Alanine => O-D-Alanyl-poly(ribitol phosphate). ATP + D-Alanine + Poly(ribitol phosphate) <=> AMP + Diphosphate + O-D-Alanyl-poly(ribitol phosphate) (R02718, EC 6.1.1.13). Catalysed by D-alanine--poly(phosphoribitol) ligase subunit 1: I6H46_06390, I6H46_06395.
- L-Aspartate <=> D-Aspartate (R00491, EC 5.1.1.13). Catalysed by aspartate racemase: I6H46_00650.
- D-Glutamine => D-Glutamate. D-Glutamine + H2O <=> D-Glutamate + Ammonia (R01579, EC 3.5.1.2). Catalysed by glutaminase: glsA (I6H46_01240).
- D-Glutamate => UDP-N-acetylmuramoyl-L-alanyl-D-glutamate. ATP + UDP-N-acetylmuramoyl-L-alanine + D-Glutamate <=> ADP + Orthophosphate + UDP-N-acetylmuramoyl-L-alanyl-D-glutamate (R02783, EC 6.3.2.9). Catalysed by UDP-N-acetylmuramoylalanine--D-glutamate ligase: murD (I6H46_09395).
- L-Glutamate <=> D-Glutamate (R00260, EC 5.1.1.3). Catalysed by glutamate racemase: murI (I6H46_05140).
- meso-2,6-Diaminoheptanedioate => L-Lysine. meso-2,6-Diaminoheptanedioate <=> L-Lysine + CO2 (R00451, EC 4.1.1.20). Catalysed by diaminopimelate decarboxylase: I6H46_01750.

Name of this pathway: D-Amino acid metabolism - Anaerococcus obesiensis
KEGG pathway aob00470
Class: Metabolism > Metabolism of other amino acids
